A KEGG organism pathway
Organism: Methylophilus sp. TWE2 (Prokaryotes > Bacteria > Betaproteobacteria > Methylophilus)
Derived from the reference map by orthology, which does not show that the pathway is active here.

[Reactions]
  Formamide => Ammonia. Formamide + H2O <=> Formate + Ammonia (R00524, EC 3.5.1.49). Catalysed by formamidase: ACJ67_04400.
  Glycine <=> L-Serine. 5,10-Methylenetetrahydrofolate + Glycine + H2O <=> Tetrahydrofolate + L-Serine (R00945, EC 2.1.2.1). Catalysed by glycine hydroxymethyltransferase: glyA (ACJ67_10645).

The pathway described above: Cyanoamino acid metabolism - Methylophilus sp. TWE2
KEGG pathway meu00460
Class: Metabolism > Metabolism of other amino acids
